Galactose metabolism in Rhodobacter maris

Class: Carbohydrate metabolism. Proteins placed by automatic annotation (unreviewed entries).

Member: UDP-glucose 4-epimerase (EC 5.1.3.2). Genes: SAMN05877831_11321 (A0A285T259)
  UDP-alpha-D-glucose = UDP-alpha-D-galactose [RHEA:22168]
